LPS core biosynthesis in Cellulophaga fucicola

Class: Bacterial outer membrane biogenesis. Proteins placed by automatic annotation (unreviewed entries).

Member: lipid IVA 3-deoxy-D-manno-octulosonic acid transferase (EC 2.4.99.12). Genes: SAMN05660313_02026 (A0A1K1PMV8)
  lipid IVA (E. coli) + CMP-3-deoxy-beta-D-manno-octulosonate = alpha-Kdo-(2->6)-lipid IVA (E. coli) + CMP + H(+) [RHEA:28066]
